Organism: Sulfuriroseicoccus oceanibius. Proteins placed by automatic annotation (unreviewed entries).

Sub-pathway: AMP from ADP
Step 1 of 1: adenylate kinase (EC 2.7.4.3). Genes: adk (G3M56_000160, A0A6B3L727), adk (G3M56_003115, A0A6B3L9A6)
  AMP + ATP = 2 ADP [RHEA:12973]

Sub-pathway: AMP from adenine
Step 1 of 1: adenine phosphoribosyltransferase (EC 2.4.2.7). Genes: apt (G3M56_010630, A0A6B3LAU1)
  AMP + diphosphate = 5-phospho-alpha-D-ribose 1-diphosphate + adenine [RHEA:16609]

Pathway: AMP biosynthesis via salvage pathway (purine metabolism) in Sulfuriroseicoccus oceanibius.
